Pathway: Phenylalanine, tyrosine and tryptophan biosynthesis - Flavisolibacter ginsenosidimutans
KEGG pathway fgg00400
Organism: Flavisolibacter ginsenosidimutans (Prokaryotes > Bacteria > Bacteroidota > Flavisolibacter)
The steps and any description are KEGG's general ones. This genome's genes are matched to them by orthology.
Class: Metabolism > Amino acid metabolism

Tryptophan biosynthesis, chorismate => tryptophan (module M00023, complete in this genome)
1) Chorismate => Anthranilate. Chorismate + Ammonia <=> Anthranilate + Pyruvate + H2O (R00985, EC 4.1.3.27). Catalysed by anthranilate synthase component I: FSB75_21085; anthranilate synthase component II: FSB75_21090. Alternatively: Chorismate + L-Glutamine <=> Anthranilate + Pyruvate + L-Glutamate (R00986, EC 4.1.3.27). Catalysed by anthranilate synthase component I: FSB75_21085; anthranilate synthase component II: FSB75_21090.
2) Anthranilate <=> N-(5-Phospho-D-ribosyl)anthranilate. N-(5-Phospho-D-ribosyl)anthranilate + Diphosphate <=> Anthranilate + 5-Phospho-alpha-D-ribose 1-diphosphate (R01073, EC 2.4.2.18). Catalysed by anthranilate phosphoribosyltransferase: trpD (FSB75_21095).
3) N-(5-Phospho-D-ribosyl)anthranilate <=> 1-(2-Carboxyphenylamino)-1-deoxy-D-ribulose 5-phosphate (R03509, EC 5.3.1.24). Catalysed by phosphoribosylanthranilate isomerase: FSB75_21105.
4) 1-(2-Carboxyphenylamino)-1-deoxy-D-ribulose 5-phosphate <=> Indoleglycerol phosphate. 1-(2-Carboxyphenylamino)-1-deoxy-D-ribulose 5-phosphate <=> Indoleglycerol phosphate + CO2 + H2O (R03508, EC 4.1.1.48). Catalysed by indole-3-glycerol phosphate synthase: trpC (FSB75_21100).
5) Indoleglycerol phosphate <=> L-Tryptophan. L-Serine + Indoleglycerol phosphate <=> L-Tryptophan + D-Glyceraldehyde 3-phosphate + H2O (R02722, EC 4.2.1.20). Catalysed by tryptophan synthase alpha chain: FSB75_21125; tryptophan synthase beta chain: trpB (FSB75_21115).

Shikimate pathway, phosphoenolpyruvate + erythrose-4P => chorismate (module M00022, partly present)
1) Phosphoenolpyruvate + D-Erythrose 4-phosphate => 2-Dehydro-3-deoxy-D-arabino-heptonate 7-phosphate. Reaction R01826. No gene is listed for this step.
2) 2-Dehydro-3-deoxy-D-arabino-heptonate 7-phosphate => 3-Dehydroquinate. 2-Dehydro-3-deoxy-D-arabino-heptonate 7-phosphate <=> 3-Dehydroquinate + Orthophosphate (R03083, EC 4.2.3.4). Catalysed by 3-dehydroquinate synthase: aroB (FSB75_20750).
3) 3-Dehydroquinate <=> 3-Dehydroshikimate. 3-Dehydroquinate <=> 3-Dehydroshikimate + H2O (R03084, EC 4.2.1.10). Catalysed by 3-dehydroquinate dehydratase II: aroQ (FSB75_08730).
4) 3-Dehydroshikimate <=> Shikimate. Reaction R02413. No gene is listed for this step.
5) Shikimate => Shikimate 3-phosphate. ATP + Shikimate <=> ADP + Shikimate 3-phosphate (R02412, EC 2.7.1.71). Catalysed by shikimate kinase: FSB75_03040; shikimate kinase / 3-dehydroquinate synthase: aroB.
6) Shikimate 3-phosphate <=> 5-O-(1-Carboxyvinyl)-3-phosphoshikimate. Phosphoenolpyruvate + Shikimate 3-phosphate <=> Orthophosphate + 5-O-(1-Carboxyvinyl)-3-phosphoshikimate (R03460, EC 2.5.1.19). Catalysed by 3-phosphoshikimate 1-carboxyvinyltransferase: aroA (FSB75_20755).
7) 5-O-(1-Carboxyvinyl)-3-phosphoshikimate => Chorismate. 5-O-(1-Carboxyvinyl)-3-phosphoshikimate <=> Chorismate + Orthophosphate (R01714, EC 4.2.3.5). Catalysed by chorismate synthase: FSB75_20760.

Phenylalanine biosynthesis, chorismate => phenylpyruvate => phenylalanine (module M00024, partly present)
1) Chorismate <=> Prephenate (R01715, EC 5.4.99.5). Catalysed by chorismate mutase: FSB75_20745.
2) Prephenate => Phenylpyruvate. Prephenate <=> Phenylpyruvate + H2O + CO2 (R01373, EC 4.2.1.51). Catalysed by prephenate dehydratase: FSB75_20730.
3) Phenylpyruvate <=> L-Phenylalanine. L-Phenylalanine + 2-Oxoglutarate <=> Phenylpyruvate + L-Glutamate (R00694, EC 2.6.1.1, 2.6.1.9). Catalysed by aspartate aminotransferase: FSB75_04380, FSB75_09335, FSB75_15525; histidinol-phosphate aminotransferase: hisC (FSB75_08590).

Tyrosine biosynthesis, chorismate => HPP => tyrosine (module M00025, partly present)
1) Chorismate <=> Prephenate. Reaction R01715 (FSB75_20745), as in step 1 of module M00024.
2) Prephenate <=> 3-(4-Hydroxyphenyl)pyruvate. Prephenate + NAD+ <=> 3-(4-Hydroxyphenyl)pyruvate + CO2 + NADH + H+ (R01728, EC 1.3.1.12). Catalysed by prephenate dehydrogenase: FSB75_20740.
3) 3-(4-Hydroxyphenyl)pyruvate <=> L-Tyrosine. L-Tyrosine + 2-Oxoglutarate <=> 3-(4-Hydroxyphenyl)pyruvate + L-Glutamate (R00734, EC 2.6.1.1, 2.6.1.9). Catalysed by aspartate aminotransferase: FSB75_04380, FSB75_09335, FSB75_15525; histidinol-phosphate aminotransferase: hisC.

Further reactions
  L-Arogenate => L-Phenylalanine. L-Arogenate <=> L-Phenylalanine + H2O + CO2 (R00691, EC 4.2.1.51). Catalysed by prephenate dehydratase: FSB75_20730.
  Indoleglycerol phosphate <=> Indole. Indoleglycerol phosphate <=> Indole + D-Glyceraldehyde 3-phosphate (R02340, EC 4.2.1.20). Catalysed by tryptophan synthase alpha chain: FSB75_21125; tryptophan synthase beta chain: trpB.
  Indole => L-Tryptophan. L-Serine + Indole <=> L-Tryptophan + H2O (R00674, EC 4.2.1.20). Catalysed by tryptophan synthase alpha chain: FSB75_21125; tryptophan synthase beta chain: trpB.

Modules complete in this genome
  Tryptophan biosynthesis, chorismate => tryptophan (M00023)
